L-leucine biosynthesis in Pedobacter terrae

Class: Amino-acid biosynthesis. Proteins placed by automatic annotation (unreviewed entries).

Sub-pathway: L-leucine from 3-methyl-2-oxobutanoate
Step 2 of 4: 3-isopropylmalate dehydratase (EC 4.2.1.33). Genes: leuC (SAMN05421827_105102, A0A1G7T815), leuD (SAMN05421827_105104, A0A1G7TA05)
  (2R,3S)-3-isopropylmalate = (2S)-2-isopropylmalate [RHEA:32287]
Step 3 of 4: 3-isopropylmalate dehydrogenase (EC 1.1.1.85). Genes: leuB (SAMN05421827_105106, A0A1G7TA87)
  (2R,3S)-3-isopropylmalate + NAD(+) = 4-methyl-2-oxopentanoate + CO2 + NADH [RHEA:32271]
Step 4 of 4: branched-chain-amino-acid transaminase (EC 2.6.1.42). Genes: ilvE (SAMN05421827_10593, A0A1G7T722)
  L-isoleucine + 2-oxoglutarate = (S)-3-methyl-2-oxopentanoate + L-glutamate [RHEA:24801]
  L-leucine + 2-oxoglutarate = 4-methyl-2-oxopentanoate + L-glutamate [RHEA:18321]
  L-valine + 2-oxoglutarate = 3-methyl-2-oxobutanoate + L-glutamate [RHEA:24813]
Step 4 of 4: branched-chain-amino-acid transaminase (EC 2.6.1.42). Genes: SAMN05421827_12128 (A0A1G8BH31)
  L-isoleucine + 2-oxoglutarate = (S)-3-methyl-2-oxopentanoate + L-glutamate [RHEA:24801]
  L-valine + 2-oxoglutarate = 3-methyl-2-oxobutanoate + L-glutamate [RHEA:24813]
  L-leucine + 2-oxoglutarate = 4-methyl-2-oxopentanoate + L-glutamate [RHEA:18321]
